A KEGG organism pathway
Organism: Eubacterium maltosivorans (Prokaryotes > Bacteria > Clostridia > Eubacterium)
The steps and any description are KEGG's general ones. This genome's genes are matched to them by orthology.

Genes:
CPZ25_011130: DNA-directed RNA polymerase subunit beta [K03043; EC 2.7.7.6]
rpoC (CPZ25_011125): DNA-directed RNA polymerase subunit beta' [K03046; EC 2.7.7.6]
CPZ25_010360: DNA-directed RNA polymerase subunit alpha [K03040; EC 2.7.7.6]
rpoZ (CPZ25_006715): DNA-directed RNA polymerase subunit omega [K03060; EC 2.7.7.6]

Name of this pathway: RNA polymerase - Eubacterium maltosivorans
KEGG pathway emt03020
Class: Genetic Information Processing > Transcription
